Purine catabolism in Clostridium boliviensis ERR171272
Subsystem of AGORA2 Clostridium boliviensis ERR171272, a genome-scale metabolic model of Clostridium boliviensis ERR171272, version 2.01. It holds 15 reactions and 35 genes.

- 5-amino-1-(5-phospho-D-ribosyl)imidazole-4-carboxylate + H+ => 5-amino-1-(5-phospho-D-ribosyl)imidazole + CO2 in the cytosol. 5aizc decarboxylase (EC 4.1.1.21), encoded by (unknown gene and ERR171272.contigs.RAST.CDS.2572) or ERR171272.contigs.RAST.CDS.2572.
- Adenosine + H2O + H+ => Inosine + Ammonium in the cytosol. Adenosine Deaminase (EC 3.5.4.4), encoded by ERR171272.contigs.RAST.CDS.688.
- Inosine + phosphate <=> Hypoxanthine + alpha-D-Ribose 1-phosphate in the cytosol. Purine-Nucleoside Phosphorylase (Inosine) (EC 2.4.2.1, 2.4.2.15), encoded by ERR171272.contigs.RAST.CDS.1349 or ERR171272.contigs.RAST.CDS.2969 or ERR171272.contigs.RAST.CDS.1342 or ERR171272.contigs.RAST.CDS.4086 or ERR171272.contigs.RAST.CDS.2603 or ERR171272.contigs.RAST.CDS.2604 or ERR171272.contigs.RAST.CDS.123 or ERR171272.contigs.RAST.CDS.1248 or ERR171272.contigs.RAST.CDS.6249.
- Deoxyinosine + phosphate <=> 2-Deoxy-D-ribose 1-phosphate + Hypoxanthine in the cytosol. Purine-Nucleoside Phosphorylase (Deoxyinosine) (EC 2.4.2.1, 2.4.2.4), encoded by ERR171272.contigs.RAST.CDS.2604 or ERR171272.contigs.RAST.CDS.6249 or ERR171272.contigs.RAST.CDS.1248 or ERR171272.contigs.RAST.CDS.123 or ERR171272.contigs.RAST.CDS.1342 or ERR171272.contigs.RAST.CDS.2969 or ERR171272.contigs.RAST.CDS.1349 or ERR171272.contigs.RAST.CDS.2603 or ERR171272.contigs.RAST.CDS.4086.
- 2-deoxyadenosine + phosphate <=> 2-Deoxy-D-ribose 1-phosphate + Adenine in the cytosol. Purine-Nucleoside Phosphorylase (Deoxyadenosine) (EC 2.4.2.1), encoded by ERR171272.contigs.RAST.CDS.2604 or ERR171272.contigs.RAST.CDS.123 or ERR171272.contigs.RAST.CDS.1248 or ERR171272.contigs.RAST.CDS.6249 or ERR171272.contigs.RAST.CDS.1349 or ERR171272.contigs.RAST.CDS.2969 or ERR171272.contigs.RAST.CDS.1342 or ERR171272.contigs.RAST.CDS.4086 or ERR171272.contigs.RAST.CDS.2603.
- Deoxyguanosine + phosphate <=> 2-Deoxy-D-ribose 1-phosphate + Guanine in the cytosol. Purine-Nucleoside Phosphorylase (Deoxyguanosine) (EC 2.4.2.1, 2.4.2.4), encoded by ERR171272.contigs.RAST.CDS.2969 or ERR171272.contigs.RAST.CDS.1349 or ERR171272.contigs.RAST.CDS.1342 or ERR171272.contigs.RAST.CDS.2603 or ERR171272.contigs.RAST.CDS.4086 or ERR171272.contigs.RAST.CDS.2604 or ERR171272.contigs.RAST.CDS.1248 or ERR171272.contigs.RAST.CDS.123 or ERR171272.contigs.RAST.CDS.6249.
- Guanine + H2O + H+ => Ammonium + Xanthine in the cytosol. Guanine Deaminase (EC 3.5.4.3), encoded by ERR171272.contigs.RAST.CDS.3792 or ERR171272.contigs.RAST.CDS.4426.
- 5-Phospho-alpha-D-ribose 1-diphosphate + Xanthine => Diphosphate + Xanthosine 5-phosphate in the cytosol. xanthine phosphoribosyltransferase (EC 2.4.2.22, 2.4.2.8), encoded by ERR171272.contigs.RAST.CDS.5165 or ERR171272.contigs.RAST.CDS.5147.
- H2O + NAD+ + Xanthine => H+ + NADH + Urate in the cytosol. Xanthine:NAD+ Oxidoreductase (EC 1.17.1.4), encoded by (ERR171272.contigs.RAST.CDS.3787 or ERR171272.contigs.RAST.CDS.6075 or ERR171272.contigs.RAST.CDS.2240) and (ERR171272.contigs.RAST.CDS.6076 or ERR171272.contigs.RAST.CDS.2241 or ERR171272.contigs.RAST.CDS.3788) and (ERR171272.contigs.RAST.CDS.2968 or ERR171272.contigs.RAST.CDS.6077 or ERR171272.contigs.RAST.CDS.2239 or ERR171272.contigs.RAST.CDS.3789 or ERR171272.contigs.RAST.CDS.2242).
- Guanosine + phosphate <=> Guanine + alpha-D-Ribose 1-phosphate in the cytosol. Purine-Nucleoside Phosphorylase (Guanosine) (EC 2.4.2.1, 2.4.2.15), encoded by ERR171272.contigs.RAST.CDS.2604 or ERR171272.contigs.RAST.CDS.123 or ERR171272.contigs.RAST.CDS.1248 or ERR171272.contigs.RAST.CDS.6249 or ERR171272.contigs.RAST.CDS.1349 or ERR171272.contigs.RAST.CDS.2969 or ERR171272.contigs.RAST.CDS.1342 or ERR171272.contigs.RAST.CDS.4086 or ERR171272.contigs.RAST.CDS.2603.
- Adenosine + H2O => Adenine + D-ribose in the cytosol. adenosine hydrolase (EC 3.2.2.8), encoded by ERR171272.contigs.RAST.CDS.3403 or ERR171272.contigs.RAST.CDS.1941 or ERR171272.contigs.RAST.CDS.6247 or ERR171272.contigs.RAST.CDS.3349 or ERR171272.contigs.RAST.CDS.6241 or ERR171272.contigs.RAST.CDS.5086.
- Allantoin + H2O => allantoate + H+ in the cytosol. allantoinase (EC 3.5.2.5), encoded by ERR171272.contigs.RAST.CDS.5365.
- H2O + IMP => Inosine + phosphate in the cytosol. 5-Nucleotidase (IMP) (EC 3.1.3.5, 3.1.3.99), encoded by ERR171272.contigs.RAST.CDS.682.
- NAD+ + (-)-Ureidoglycolate => H+ + NADH + Oxalureate in the cytosol. ureidoglycolate dehydrogenase (EC 1.1.1.154), encoded by ERR171272.contigs.RAST.CDS.3233.
- NADP+ + (-)-Ureidoglycolate <=> H+ + NADPH + Oxalureate in the cytosol. (S)-urdglyc[c]:nad[c]P+ oxidoreductase (EC 1.1.1.154), encoded by ERR171272.contigs.RAST.CDS.3233.

Genes: ERR171272.contigs.RAST.CDS.2572, ERR171272.contigs.RAST.CDS.688, ERR171272.contigs.RAST.CDS.3403, ERR171272.contigs.RAST.CDS.1941, ERR171272.contigs.RAST.CDS.6247, ERR171272.contigs.RAST.CDS.3349, ERR171272.contigs.RAST.CDS.6241, ERR171272.contigs.RAST.CDS.5086, ERR171272.contigs.RAST.CDS.5365, ERR171272.contigs.RAST.CDS.3792, ERR171272.contigs.RAST.CDS.4426, ERR171272.contigs.RAST.CDS.682, ERR171272.contigs.RAST.CDS.2604, ERR171272.contigs.RAST.CDS.123, ERR171272.contigs.RAST.CDS.1248, ERR171272.contigs.RAST.CDS.6249, ERR171272.contigs.RAST.CDS.1349, ERR171272.contigs.RAST.CDS.2969, ERR171272.contigs.RAST.CDS.1342, ERR171272.contigs.RAST.CDS.4086, ERR171272.contigs.RAST.CDS.2603, ERR171272.contigs.RAST.CDS.3233, ERR171272.contigs.RAST.CDS.5165, ERR171272.contigs.RAST.CDS.5147, ERR171272.contigs.RAST.CDS.3787, ERR171272.contigs.RAST.CDS.6075, ERR171272.contigs.RAST.CDS.2240, ERR171272.contigs.RAST.CDS.6076, ERR171272.contigs.RAST.CDS.2241, ERR171272.contigs.RAST.CDS.3788, ERR171272.contigs.RAST.CDS.2968, ERR171272.contigs.RAST.CDS.6077, ERR171272.contigs.RAST.CDS.2239, ERR171272.contigs.RAST.CDS.3789, ERR171272.contigs.RAST.CDS.2242